Organism: Brassica rapa
Source: MapMan bin assignment (PLAZA 5.0)

Genes assigned to this bin (7):
BraA07t29614Z, BraA08t34338Z, BraA09t41214Z, BraA03t11848Z, BraA04t17727Z, BraA01t00026Z, BraA04t17253Z

MapMan bin: Solute transport > primary active transport > V-type ATPase complex > membrane V0 subcomplex > subunit a
Identifier: 24.1.1.1.1
Parent bin: Solute transport > primary active transport > V-type ATPase complex > membrane V0 subcomplex
